# Carotenoid biosynthesis - Sulfitobacter indolifex
KEGG pathway sinl00906
Organism: Sulfitobacter indolifex (Prokaryotes > Bacteria > Alphaproteobacteria > Sulfitobacter)
Genes are placed on KEGG's reference pathway by orthology. The organism may not use every step.
Class: Metabolism > Metabolism of terpenoids and polyketides

Reactions
  Geranylgeranyl diphosphate => Prephytoene diphosphate. 2 Geranylgeranyl diphosphate <=> Diphosphate + Prephytoene diphosphate (R02065, EC 2.5.1.32). Catalysed by 15-cis-phytoene synthase: DSM14862_01678.
  Prephytoene diphosphate => 15-cis-Phytoene. Prephytoene diphosphate <=> Diphosphate + 15-cis-Phytoene (R04218, EC 2.5.1.32). Catalysed by 15-cis-phytoene synthase: DSM14862_01678.
  Prephytoene diphosphate => 15-cis-Phytoene. Prephytoene diphosphate <=> all-trans-Phytoene + Diphosphate (R07270, EC 2.5.1.32). Catalysed by 15-cis-phytoene synthase: DSM14862_01678.
